Clusters of the STRING functional association network
Organism: Oryctolagus cuniculus

BPI/LBP/CETP C-terminal domain, and Cerebral cavernous malformations 2: BPIFB6, BPIFB2, TTLL9, FOXS1, CCM2L
Mixed, incl. PC-Esterase, and Selenocysteine insertion sequence binding: SLX4IP, LEKR1, PCED1A, RAD54L2, PLEKHG4
Mixed, incl. Axonemal microtubule depolymerization, and Small G protein signalling modulator 1/2, PH domain: WDR38, ACSM5, KIF19, SGSM3, OR1Q1, SGSM2, OR51I2, PHRF1, TMEM132C, FAM71D
Mixed, incl. Transmembrane protein 132, and Protein of unknown function (DUF3699): WDR38, OR1Q1, OR51I2, TMEM132C, FAM71D
Mixed, incl. TCR signalosome, and Abnormal spindle-like microcephaly-assocd, ASPM-SPD-2-Hydin: CFAP65, CD101, LRRC3, CCDC171, KLHL36, C12orf10, DEPP1, IKZF4, ENSOCUP00000032472, TESPA1
Mixed, incl. TCR signalosome, and Hydrolase activity, acting on carbon-nitrogen (but not peptide) bonds, in cyclic amides: CD101, LRRC3, C12orf10, IKZF4, TESPA1
Mixed, incl. Structural constituent of eye lens, and Peroxiredoxin-like 2A/B/C: CRYBA2, TAFA3, TAPT1, GJA8, CRYBB3, WDR87, ATP10D, TMEM267, HSF4, LMCD1, RNLS, CRYGA, VWA2, CRYBA1, PRXL2A, CRYAB, PRXL2C, NXPH3, PITX3, GPR26, PCP4L1, MIP, MFSD6L, CRYBA4, CRYBB1, BFSP2, GRASP, EN1, G1U0I9_RABIT, OR10J3, GJA3, CRYAA, VSTM2B, NIM1K, AKR1E2, LOC100358871, LENEP, BFSP1, CRYBB2, ENSOCUP00000035067, ENSOCUP00000039821, NR4A2, CRYGD, ENSOCUP00000045078, RIDA, ENSOCUP00000046674, ENSOCUP00000047888, CRYGS
Mixed, incl. Structural constituent of eye lens, and Dopaminergic neuron differentiation: CRYBA2, TAFA3, TAPT1, GJA8, CRYBB3, WDR87, ATP10D, LMCD1, RNLS, CRYGA, VWA2, CRYBA1, CRYAB, NXPH3, PITX3, GPR26, PCP4L1, MIP, MFSD6L, CRYBA4, CRYBB1, BFSP2, EN1, G1U0I9_RABIT, OR10J3, GJA3, CRYAA, VSTM2B, NIM1K, AKR1E2, LOC100358871, LENEP, BFSP1, CRYBB2, ENSOCUP00000039821, NR4A2, CRYGD, ENSOCUP00000045078, ENSOCUP00000046674, ENSOCUP00000047888, CRYGS
Mixed, incl. Structural constituent of eye lens, and Dopaminergic neuron differentiation: CRYBA2, TAFA3, TAPT1, GJA8, CRYBB3, WDR87, RNLS, CRYBA1, CRYAB, NXPH3, PITX3, MIP, MFSD6L, CRYBA4, CRYBB1, BFSP2, EN1, G1U0I9_RABIT, OR10J3, GJA3, CRYAA, AKR1E2, LOC100358871, BFSP1, CRYBB2, ENSOCUP00000039821, NR4A2, CRYGD, ENSOCUP00000045078, ENSOCUP00000046674, ENSOCUP00000047888, CRYGS
Structural constituent of eye lens, and Dopaminergic neuron differentiation: CRYBA2, TAPT1, GJA8, CRYBB3, WDR87, RNLS, CRYBA1, CRYAB, PITX3, MIP, MFSD6L, CRYBA4, CRYBB1, BFSP2, EN1, GJA3, CRYAA, AKR1E2, BFSP1, CRYBB2, NR4A2, CRYGD, CRYGS
Structural constituent of eye lens, and Homeobox domain engrailed: CRYBA2, GJA8, CRYBB3, CRYBA1, CRYAB, PITX3, MIP, CRYBA4, CRYBB1, BFSP2, EN1, GJA3, CRYAA, BFSP1, CRYBB2, NR4A2, CRYGD, CRYGS
Structural constituent of eye lens: GJA8, CRYBA1, CRYAB, MIP, CRYBB1, BFSP2, GJA3, CRYAA, BFSP1, CRYBB2, CRYGD, CRYGS
Sec61 translocon complex, and Translocon-associated protein subunit gamma: SSR2, SSR4, G1U637_RABIT, SSR1, SSR3
Eye lens protein, and Beta/gamma crystallin: CRYAB, GJA3, CRYAA, CRYBB2, CRYGD
Mixed, incl. Major facilitator superfamily associated domain, and Growth hormone-releasing hormone receptor activity: TAPT1, WDR87, RNLS, MFSD6L, AKR1E2
Mixed, incl. SATB, CUTL domain superfamily, and Myelin proteolipid protein PLP: TAFA3, G1U0I9_RABIT, ENSOCUP00000039821, ENSOCUP00000045078, ENSOCUP00000046674, ENSOCUP00000047888
Mixed, incl. PET testin, and Calcium-independent cell-matrix adhesion: ATP10D, LMCD1, CRYGA, VWA2, VSTM2B, LENEP
Mixed, incl. Peroxiredoxin-like 2A/B/C, and RidA, conserved site: TMEM267, HSF4, PRXL2A, PRXL2C, GRASP, ENSOCUP00000035067, RIDA
Mostly uncharacterized, incl. Atos-like, C-terminal, and K/Cl co-transporter: ISG20L2, SLC12A5, PRRT3, KBTBD4, ZC3H6, FAM171A2, ZZEF1, BRINP2, FAM214A, LRTM2, IGSF8, CRTAC1
Mixed, incl. Atos-like, C-terminal, and K/Cl co-transporter: ISG20L2, SLC12A5, KBTBD4, ZC3H6, FAM214A
Mixed, incl. Uncharacterised protein family UPF0560, and BMP/retinoic acid-inducible neural-specific protein: FAM171A2, BRINP2, LRTM2, IGSF8, CRTAC1
Inositol phosphate metabolism, and Tetratricopeptide repeat protein 7, N-terminal: INPP1, PIP4P2, PIP4K2C, INPP5J, MTMR8, PLCE1, PIKFYVE, PIP4P1, INPP5B, FAM126A, LOC100342240, PI4K2A, ITPKC, MTMR7, TTC7B, PI4KA, MTMR4, MTMR6, MTMR2, PIK3C2G, MTMR12, PIP5K1A, PIP4K2B, PI4K2B, MTMR9, PLCD3, ITPKA, SYNJ2, PIP5KL1, PLCZ1, SACM1L, MTMR14, VAC14, PIK3C2A, SNX33, FAM126B, TTC7A, PI4KB, ENSOCUP00000028112, OCRL, PIK3C2B, FIG4, INPP5K, PIP5K1B, MTM1, CDIPT, MTMR1, PLCD4, MTMR3, INPP4A, EFR3A, ENSOCUP00000043347, PIP4K2A, INPP4B, EFR3B
Inositol phosphate metabolism: INPP1, PIP4P2, PIP4K2C, INPP5J, MTMR8, PLCE1, PIKFYVE, PIP4P1, INPP5B, LOC100342240, PI4K2A, ITPKC, MTMR7, PI4KA, MTMR4, MTMR6, MTMR2, PIK3C2G, MTMR12, PIP5K1A, PIP4K2B, PI4K2B, MTMR9, PLCD3, ITPKA, SYNJ2, PIP5KL1, PLCZ1, SACM1L, MTMR14, VAC14, PIK3C2A, SNX33, PI4KB, ENSOCUP00000028112, OCRL, PIK3C2B, FIG4, INPP5K, PIP5K1B, MTM1, CDIPT, MTMR1, PLCD4, MTMR3, INPP4A, PIP4K2A, INPP4B
Inositol phosphate metabolism: PIP4P2, PIP4K2C, MTMR8, PIKFYVE, PIP4P1, INPP5B, LOC100342240, PI4K2A, MTMR7, PI4KA, MTMR4, MTMR6, MTMR2, PIK3C2G, PIP5K1A, PIP4K2B, PI4K2B, MTMR9, PLCD3, SYNJ2, PIP5KL1, SACM1L, VAC14, PIK3C2A, SNX33, PI4KB, OCRL, PIK3C2B, FIG4, PIP5K1B, MTM1, CDIPT, PLCD4, MTMR3, INPP4A, PIP4K2A, INPP4B
Inositol phosphate metabolism: PIP4P2, PIP4K2C, PIP4P1, INPP5B, PI4K2A, PI4KA, MTMR4, PIK3C2G, PIP5K1A, PIP4K2B, PI4K2B, PLCD3, SYNJ2, PIP5KL1, SACM1L, PIK3C2A, SNX33, PI4KB, OCRL, PIK3C2B, PIP5K1B, CDIPT, PLCD4, MTMR3, PIP4K2A
Mixed, incl. Synthesis of PIPs at the Golgi membrane, and Inositol 5-phosphatase: INPP5B, PI4K2A, PI4KA, PIK3C2G, PI4K2B, PLCD3, SYNJ2, PIP5KL1, SACM1L, PIK3C2A, SNX33, PI4KB, OCRL, PIK3C2B, PIP5K1B, CDIPT, PLCD4
1-phosphatidylinositol 4-kinase activity, and Inositol 5-phosphatase: INPP5B, PI4K2A, PI4KA, PI4K2B, SYNJ2, PIP5KL1, SACM1L, PI4KB, OCRL, CDIPT
1-phosphatidylinositol 4-kinase activity: PI4K2A, PI4KA, PI4K2B, PI4KB, CDIPT
OCRL1/INPP5B, INPP5c domain, and SAC domain: INPP5B, SYNJ2, PIP5KL1, SACM1L, OCRL
Signal peptidase complex: SPCS1, SPCS3, SEC11C, SEC11A, SPCS2
Phosphatidylinositol-4-phosphate 5-kinase: PIP4P2, PIP4K2C, PIP5K1A, PIP4K2B, PIP4K2A
Myotubularin family, and Inositol 3,4-bisphosphate 4-phosphatase: MTMR8, PIKFYVE, LOC100342240, MTMR7, MTMR6, MTMR2, MTMR9, VAC14, FIG4, MTM1, INPP4A, INPP4B
Synthesis of PIPs at the late endosome membrane: PIKFYVE, MTMR2, VAC14, FIG4, INPP4A
Myotubularin family: MTMR8, LOC100342240, MTMR7, MTMR6, MTMR9
inositol-1,4,5-trisphosphate 3-kinase activity, and Phosphoinositide-specific phospholipase C, efhand-like: PLCE1, ITPKC, ITPKA, PLCZ1, ENSOCUP00000028112
Hyccin, and Tetratricopeptide repeat protein 7, N-terminal: FAM126A, TTC7B, FAM126B, TTC7A, EFR3A, EFR3B
Mixed, incl. Inositol hexakisphosphate 5-kinase activity, and Synthesis of IPs in the nucleus: SLC17A5, MPPED1, RCBTB1, IP6K1, IP6K3, IPMK, IPPK, THUMPD3, HDDC2, IP6K2, TPRA1, NUDT13, PPIP5K1, RSPRY1, SETD5, PPIP5K2, ENSOCUP00000037473
Mixed, incl. Sialic acid transport, and E3 ubiquitin-protein ligase RNF123/RSPRY1-like: SLC17A5, MPPED1, RCBTB1, TPRA1, RSPRY1
Inositol hexakisphosphate 5-kinase activity: IP6K1, IP6K3, IP6K2, PPIP5K1, PPIP5K2
Mixed, incl. Phosphatidylinositol-specific phospholipase C, X domain, and B Cell Lymphoma 9: ZFX, FAM171A1, OSBPL3, AHDC1, DDR2, VSTM2A, RHCG, PLCXD1, G1TY14_RABIT, BCL9L, CCDC110, PLCL2, MKRN2OS, PLCB4
